# Folate transport and metabolism - Ensifer sp. PDNC004
KEGG pathway enp04981
Organism: Ensifer sp. PDNC004 (Prokaryotes > Bacteria > Alphaproteobacteria > Ensifer)
Derived from the reference map by orthology, which does not show that the pathway is active here.
Class: Organismal Systems > Digestive system

## Genes
* JVX98_25420: 5-formyltetrahydrofolate cyclo-ligase [K01934; EC 6.3.3.2]
* JVX98_09030: dihydrofolate reductase [K00287; EC 1.5.1.3]
* JVX98_15890: serine hydroxymethyltransferase [K00600; EC 2.1.2.1]
* JVX98_09020: thymidylate synthase [K00560; EC 2.1.1.45]
* JVX98_10775: methyltetrahydrofolate cobalamin methyltransferase [K00548; EC 2.1.1.13]
* bmt (JVX98_10920): betaine--homocysteine S-methyltransferase [K00548; EC 2.1.1.13]
* metH (JVX98_24160): methionine synthase [K00548; EC 2.1.1.13]
